Organism: Sphingobacterium paramultivorum. Proteins placed by automatic annotation (unreviewed entries).

Other members. Genes: efp (HS960_18925, A0A7G5E6H7)

Pathway: polypeptide chain elongation (protein biosynthesis) in Sphingobacterium paramultivorum.
